L-arabinose degradation II

Organism: Mus musculus
Source: MouseCyc (gene list; steps from MetaCyc)
The source copy stores no step order; order and directions below are inferred from shared metabolites.

Identifier: PWY-5515
Pathway class: L-arabinose Degradation
Part of: superpathway of pentose and pentitol degradation
Expected taxonomic range: Fungi
References: PMID 16321042, 23506391, 20654618, 11514550, 21212945, 14736891

Summary (from the reference record of this pathway):
General Background

Bacteria and fungi generally utilize L-arabinose derived from plant matter via different pathways. The bacterial pathways are shown in L-arabinose degradation I which involves isomerase, kinase and epimerase steps; and in L-arabinose degradation III which involves oxidative, non-phosphorylative steps. The fungal pathway, which involves oxidation and reduction steps followed by a kinase step, is shown here and in the pathway link. The end product of the phosphorylative pathways is D-xylulose 5-phosphate which enters the non-oxidative pentose phosphate pathway as shown in the pathway link ([PMID 11514550] and in [PMID 14736891, 16321042] and reviewed in [PMID 21212945]).

L-arabinose is present in plants as arabinan, a polysaccharide constituent of plant cell wall heteropolysaccharides. Fungi such as Aspergillus niger initially degrade arabinan to the pentose sugar L-arabinose using an extracellular arabinanolytic enzyme system. They can then catabolize L-arabinose as a carbon source intracellularly (in [PMID 16321042]). Expression of the extracellular and intracellular enzymes is specifically and coordinately induced by L-arabinose or L-arabitol (reviewed in [PMID 21212945]).

About This Pathway

The initial steps in this pathway involve reduction and oxidation reactions that produce xylitol which is degraded as shown in the pathway link. In the fungi Aspergillus niger and Trichoderma reesei, deletion analysis suggested that the first step may be catalyzed by at least two enzymes. In Aspergillus niger it is catalyzed by a reductase encoded by gene larA that has a preferred specificity for L-arabinose. A candidate for the remaining activity in this organism is D-xylose reductase encoded by gene xyrA (not shown). In Trichoderma reesei the first step appears to be mainly catalyzed by aldose reductase encoded by gene xyl1 which also catalyzes the first step in α-D-xylopyranose catabolism (see pathway xylose degradation II). As shown in pathway xylose degradation II, α-D-xylopyranose is also catabolized by fungi to xylitol. The reduction of L-xylulose to xylitol has been shown to be catalyzed by the product of gene lxrA in Aspergillus niger and by the product of gene lxr3 in Trichoderma reesei, with both enzymes being phylogenetically distinct ([PMID 20654618, 23506391] and in [PMID 21212945]). Pathway galactose degradation IV shows that some fungi also catabolize the hexose D-galactose to galactitol. Reviewed in [PMID 21212945].

Steps:
1. xylitol + NADP+ <=> L-xylulose + NADPH + H+ (EC 1.1.1.10; L-XYLULOSE-REDUCTASE-RXN)
2. L-xylulose + NADH + H+ <=> L-arabinitol + NAD+ (EC 1.1.1.12; L-ARABINITOL-4-DEHYDROGENASE-RXN)
3. L-arabinitol + NADP+ <=> L-arabinose + NADPH + H+ (EC 1.1.1.21; RXN-8772)

Genes (3): Akr1b8, Aldr3, Dcxr
